Purine metabolism in Thiothrix caldifontis DSM 21228
Subsystem of EMBL GEMs Thiothrix caldifontis DSM 21228, a genome-scale metabolic model of Thiothrix caldifontis DSM 21228. It holds 4 reactions.
The model file names no subsystems; reactions are grouped by the subsystem or pathway that their identifiers have in BiGG, VMH, KEGG or MetaCyc, so a group may be only a fragment of its pathway.

1. Allantoin transport in via proton symport
   Allantoin [extracellular space] + H+ [extracellular space] ⇌ Allantoin [cytosol] + H+ [cytosol]

2. Deoxyadenosine kinase, EC 2.7.1.76
   ATP + Deoxyadenosine → ADP + DAMP + H+  (cytosol)

3. Deoxyguanosine kinase, EC 2.7.1.113, 2.7.1.145, 2.7.1.74
   ATP + Deoxyguanosine → ADP + DGMP + H+  (cytosol)

4. Gnnuc, EC 3.2.2.8
   Guanosine + H2O → Guanine + D-Ribose  (cytosol)